Organism: Paractinoplanes atraurantiacus. Proteins placed by automatic annotation (unreviewed entries).

Sub-pathway: FMN from riboflavin (ATP route)
Step 1 of 1: riboflavin kinase (EC 2.7.1.26); FAD synthase (EC 2.7.7.2). Genes: SAMN05421748_1011217 (A0A285FWT4)
  riboflavin + ATP = FMN + ADP + H(+) [RHEA:14357]
  FMN + ATP + H(+) = FAD + diphosphate [RHEA:17237]

Pathway: FMN biosynthesis (cofactor biosynthesis) in Paractinoplanes atraurantiacus.
